D-ribose degradation in Enterococcus sulfureus ATCC 49903

Class: Carbohydrate metabolism. Proteins placed by automatic annotation (unreviewed entries).

Sub-pathway: D-ribose 5-phosphate from beta-D-ribopyranose
Step 1 of 2: D-ribose pyranase (EC 5.4.99.62). Genes: rbsD (I573_00448, S0L7V8)
  beta-D-ribopyranose = beta-D-ribofuranose [RHEA:25432]
Step 2 of 2: ribokinase (EC 2.7.1.15). Genes: rbsK (I573_00449, S0PFG9)
  D-ribose + ATP = D-ribose 5-phosphate + ADP + H(+) [RHEA:13697]
